UDP-N-acetyl-alpha-D-glucosamine biosynthesis in Amphritea opalescens

Class: Nucleotide-sugar biosynthesis. Proteins placed by automatic annotation (unreviewed entries).

Sub-pathway: UDP-N-acetyl-alpha-D-glucosamine from N-acetyl-alpha-D-glucosamine 1-phosphate
Step 1 of 1: UDP-N-acetylglucosamine diphosphorylase (EC 2.7.7.23); glucosamine-1-phosphate N-acetyltransferase (EC 2.3.1.157). Genes: glmU (EH243_12095, A0A430KPX7)
  N-acetyl-alpha-D-glucosamine 1-phosphate + UTP + H(+) = UDP-N-acetyl-alpha-D-glucosamine + diphosphate [RHEA:13509]
  alpha-D-glucosamine 1-phosphate + acetyl-CoA = N-acetyl-alpha-D-glucosamine 1-phosphate + CoA + H(+) [RHEA:13725]
